MapMan bin: Protein biosynthesis > ribosome biogenesis > large ribosomal subunit (LSU) > LSU processome > pre-60S ribosomal subunit nuclear export > export factor (NMD3)
Species: Anthoceros agrestis
Database: MapMan bin assignment (PLAZA 5.0)
Identifier: 17.1.2.2.2.5
Parent bin: Protein biosynthesis > ribosome biogenesis > large ribosomal subunit (LSU) > LSU processome > pre-60S ribosomal subunit nuclear export

Genes assigned to this bin (2):
- AagrBONN_evm.TU.Sc2ySwM_344.3998
- AagrBONN_evm.TU.Sc2ySwM_368.2237
